Protoporphyrin-IX biosynthesis in Paracoccus limosus

Class: Porphyrin-containing compound metabolism. Proteins placed by automatic annotation (unreviewed entries).

Sub-pathway: 5-aminolevulinate from glycine
Step 1 of 1: 5-aminolevulinate synthase (EC 2.3.1.37). Genes: hemA (GL279_10585, A0A844H9A4)
  succinyl-CoA + glycine + H(+) = 5-aminolevulinate + CO2 + CoA [RHEA:12921]

Sub-pathway: coproporphyrinogen-III from 5-aminolevulinate
Step 1 of 4: porphobilinogen synthase (EC 4.2.1.24). Genes: hemB (GL279_03250, A0A844H529)
  2 5-aminolevulinate = porphobilinogen + 2 H2O + H(+) [RHEA:24064]
Step 2 of 4: hydroxymethylbilane synthase (EC 2.5.1.61). Genes: hemC (GL279_10745, A0A844H2C9)
  4 porphobilinogen + H2O = hydroxymethylbilane + 4 NH4(+) [RHEA:13185]
Step 4 of 4: uroporphyrinogen decarboxylase (EC 4.1.1.37). Genes: hemE (GL279_10750, A0A844H6L3)
  uroporphyrinogen III + 4 H(+) = coproporphyrinogen III + 4 CO2 [RHEA:19865]

Sub-pathway: protoporphyrinogen-IX from coproporphyrinogen-III (AdoMet route)
Step 1 of 1: coproporphyrinogen dehydrogenase (EC 1.3.98.3). Genes: hemN (GL279_01310, A0A844H1A2)
  coproporphyrinogen III + 2 S-adenosyl-L-methionine = protoporphyrinogen IX + 2 5'-deoxyadenosine + 2 L-methionine + 2 CO2 [RHEA:15425]

Sub-pathway: protoporphyrin-IX from protoporphyrinogen-IX
Step 1 of 1. Genes: GL279_12495 (A0A844H7J1)
  protoporphyrinogen IX + 3 A = protoporphyrin IX + 3 AH2 [RHEA:62000]
